Guanine degradation in Chlamydomonas schloesseri

Class: Purine metabolism. Proteins placed by automatic annotation (unreviewed entries).

Sub-pathway: xanthine from guanine
Step 1 of 1: guanine deaminase (EC 3.5.4.3). Genes: HYH02_000594 (A0A835WWK4)
  guanine + H2O + H(+) = xanthine + NH4(+) [RHEA:14665]
